Prephenate biosynthesis in Paraburkholderia eburnea

Class: Metabolic intermediate biosynthesis. Proteins placed by automatic annotation (unreviewed entries).

Sub-pathway: prephenate from chorismate
Step 1 of 1: chorismate mutase (EC 5.4.99.5). Genes: B0G62_115136 (A0A2S4M0L2)
  chorismate = prephenate [RHEA:13897]
Step 1 of 1: chorismate mutase (EC 5.4.99.5); prephenate dehydratase (EC 4.2.1.51). Genes: B0G62_12096 (A0A2S4LXB4)
  chorismate = prephenate [RHEA:13897]
  prephenate + H(+) = 3-phenylpyruvate + CO2 + H2O [RHEA:21648]
